Tetrahydrofolate interconversion in Shewanella violacea DSS12

Class: One-carbon metabolism. Proteins placed by automatic annotation (unreviewed entries).

Member: glycine hydroxymethyltransferase (EC 2.1.2.1). Genes: glyA (SVI_3200, D4ZAX6)
  (6R)-5,10-methylene-5,6,7,8-tetrahydrofolate + glycine + H2O = (6S)-5,6,7,8-tetrahydrofolate + L-serine [RHEA:15481]
Member: methylenetetrahydrofolate reductase (NADH) (EC 1.5.1.54); methylenetetrahydrofolate reductase [NAD(P)H] (EC 1.5.1.20). Genes: metF (SVI_3738, D4ZCG4)
  (6S)-5-methyl-5,6,7,8-tetrahydrofolate + NAD(+) = (6R)-5,10-methylene-5,6,7,8-tetrahydrofolate + NADH + H(+) [RHEA:19821]
Member: formate--tetrahydrofolate ligase (EC 6.3.4.3). Genes: fhs (SVI_0337, D4ZES8)
  (6S)-5,6,7,8-tetrahydrofolate + formate + ATP = (6R)-10-formyltetrahydrofolate + ADP + phosphate [RHEA:20221]
Member: methylenetetrahydrofolate dehydrogenase (NADP(+)) (EC 1.5.1.5); methenyltetrahydrofolate cyclohydrolase (EC 3.5.4.9). Genes: folD (SVI_2999, D4ZAC5)
  (6R)-5,10-methylene-5,6,7,8-tetrahydrofolate + NADP(+) = (6R)-5,10-methenyltetrahydrofolate + NADPH [RHEA:22812]
  (6R)-5,10-methenyltetrahydrofolate + H2O = (6R)-10-formyltetrahydrofolate + H(+) [RHEA:23700]
